Organism: Dyella jiangningensis. Proteins placed by automatic annotation (unreviewed entries).

Sub-pathway: N(1)-(5-phospho-D-ribosyl)glycinamide from 5-phospho-alpha-D-ribose 1-diphosphate
Step 1 of 2: amidophosphoribosyltransferase (EC 2.4.2.14). Genes: purF (CA260_08440, A0A328P860)
  5-phospho-beta-D-ribosylamine + L-glutamate + diphosphate = 5-phospho-alpha-D-ribose 1-diphosphate + L-glutamine + H2O [RHEA:14905]
Step 2 of 2: phosphoribosylamine--glycine ligase (EC 6.3.4.13). Genes: purD (CA260_20045, A0A328P3D2)
  5-phospho-beta-D-ribosylamine + glycine + ATP = N(1)-(5-phospho-beta-D-ribosyl)glycinamide + ADP + phosphate + H(+) [RHEA:17453]

Sub-pathway: N(2)-formyl-N(1)-(5-phospho-D-ribosyl)glycinamide from N(1)-(5-phospho-D-ribosyl)glycinamide (10-formyl THF route)
Step 1 of 1: phosphoribosylglycinamide formyltransferase 1 (EC 2.1.2.2). Genes: purN (CA260_04605, A0A328P4H9)
  N(1)-(5-phospho-beta-D-ribosyl)glycinamide + (6R)-10-formyltetrahydrofolate = N(2)-formyl-N(1)-(5-phospho-beta-D-ribosyl)glycinamide + (6S)-5,6,7,8-tetrahydrofolate + H(+) [RHEA:15053]

Sub-pathway: N(2)-formyl-N(1)-(5-phospho-D-ribosyl)glycinamide from N(1)-(5-phospho-D-ribosyl)glycinamide (formate route)
Step 1 of 1: phosphoribosylglycinamide formyltransferase 2 (EC 6.3.1.21). Genes: purT (CA260_06845, A0A328PA34)
  N(1)-(5-phospho-beta-D-ribosyl)glycinamide + formate + ATP = N(2)-formyl-N(1)-(5-phospho-beta-D-ribosyl)glycinamide + ADP + phosphate + H(+) [RHEA:24829]

Sub-pathway: 5-amino-1-(5-phospho-D-ribosyl)imidazole from N(2)-formyl-N(1)-(5-phospho-D-ribosyl)glycinamide
Step 1 of 2: phosphoribosylformylglycinamidine synthase (EC 6.3.5.3). Genes: purL (CA260_03880, A0A328P460)
  N(2)-formyl-N(1)-(5-phospho-beta-D-ribosyl)glycinamide + L-glutamine + ATP + H2O = 2-formamido-N(1)-(5-O-phospho-beta-D-ribosyl)acetamidine + L-glutamate + ADP + phosphate + H(+) [RHEA:17129]
Step 2 of 2: phosphoribosylformylglycinamidine cyclo-ligase (EC 6.3.3.1). Genes: purM (CA260_04610, A0A328P5A2)
  2-formamido-N(1)-(5-O-phospho-beta-D-ribosyl)acetamidine + ATP = 5-amino-1-(5-phospho-beta-D-ribosyl)imidazole + ADP + phosphate + H(+) [RHEA:23032]

Sub-pathway: 5-amino-1-(5-phospho-D-ribosyl)imidazole-4-carboxylate from 5-amino-1-(5-phospho-D-ribosyl)imidazole (N5-CAIR route)
Step 1 of 2: 5-(carboxyamino)imidazole ribonucleotide synthase (EC 6.3.4.18). Genes: purK (CA260_15830, A0A328P2K3)
  5-amino-1-(5-phospho-beta-D-ribosyl)imidazole + hydrogencarbonate + ATP = 5-carboxyamino-1-(5-phospho-D-ribosyl)imidazole + ADP + phosphate + 2 H(+) [RHEA:19317]
Step 2 of 2: 5-(carboxyamino)imidazole ribonucleotide mutase (EC 5.4.99.18). Genes: purE (CA260_15835, A0A328P5M4)
  5-carboxyamino-1-(5-phospho-D-ribosyl)imidazole + H(+) = 5-amino-1-(5-phospho-D-ribosyl)imidazole-4-carboxylate [RHEA:13193]

Sub-pathway: 5-amino-1-(5-phospho-D-ribosyl)imidazole-4-carboxamide from 5-amino-1-(5-phospho-D-ribosyl)imidazole-4-carboxylate
Step 1 of 2: phosphoribosylaminoimidazolesuccinocarboxamide synthase (EC 6.3.2.6). Genes: purC (CA260_02375, A0A328P922)
  5-amino-1-(5-phospho-D-ribosyl)imidazole-4-carboxylate + L-aspartate + ATP = (2S)-2-[5-amino-1-(5-phospho-beta-D-ribosyl)imidazole-4-carboxamido]succinate + ADP + phosphate + 2 H(+) [RHEA:22628]

Sub-pathway: formate from 10-formyl-5,6,7,8-tetrahydrofolate
Step 1 of 1: formyltetrahydrofolate deformylase (EC 3.5.1.10). Genes: purU (CA260_14940, A0A328NZ64)
  (6R)-10-formyltetrahydrofolate + H2O = (6S)-5,6,7,8-tetrahydrofolate + formate + H(+) [RHEA:19833]

Pathway: IMP biosynthesis via de novo pathway (purine metabolism) in Dyella jiangningensis.
